One subsystem of AGORA2 Lachnospiraceae nov ERR2230148, a genome-scale metabolic model of Lachnospiraceae nov ERR2230148, version 2.01: 16 reactions and 16 genes.
Reactions are grouped by the subsystem they have in other AGORA2 strains.

reaction | equation | compartment | EC | gene rule | PMID
Deoxyribokinase | ATP + 2-deoxy-D-ribose → 2-deoxy-D-ribose 5-phosphate(2-) + ADP + H+ | cytoplasm | 2.7.1.15 | ERR2230148.contigs.RAST.CDS.1212 | -
2-Deoxy-D-Ribose 1-Phosphate 1, 5-Phosphomutase Ec:5.4.2.7 | 2-Deoxy-D-ribose 1-phosphate ⇌ 2-deoxy-D-ribose 5-phosphate(2-) | cytoplasm | 5.4.2.7 | ERR2230148.contigs.RAST.CDS.1807 | -
2-dehydro-3-deoxy-D-gluconate-6-phosphate | 2-Dehydro-3-deoxy-D-gluconate 6-phosphate ⇌ Glyceraldehyde 3-phosphate + Pyruvate | cytoplasm | 4.1.2.14 | ERR2230148.contigs.RAST.CDS.2720 and ERR2230148.contigs.RAST.CDS.2720 | -
Transaldolase | Glyceraldehyde 3-phosphate + Sedoheptulose 7-phosphate ⇌ D-Erythrose 4-phosphate + D-Fructose 6-phosphate | cytoplasm | 2.2.1.2 | ERR2230148.contigs.RAST.CDS.1427 | -
Sedoheptulose 1,7-bisphosphate D-glyceraldehyde-3-phosphate-lyase | Sedoheptulose 1,7-bisphosphate ⇌ Dihydroxyacetone phosphate + D-Erythrose 4-phosphate | cytoplasm | 4.1.2.13 | ERR2230148.contigs.RAST.CDS.2426 | -
Transketolase | D-Erythrose 4-phosphate + D-xylulose 5-phosphate(2-) ⇌ D-Fructose 6-phosphate + Glyceraldehyde 3-phosphate | cytoplasm | 2.2.1.1 | ERR2230148.contigs.RAST.CDS.495 | -
Transketolase | alpha-D-Ribose 5-phosphate + D-xylulose 5-phosphate(2-) ⇌ Glyceraldehyde 3-phosphate + Sedoheptulose 7-phosphate | cytoplasm | 2.2.1.1 | ERR2230148.contigs.RAST.CDS.495 | -
ATPSedoheptulose 7-phosphate 1-phosphotransferase | ATP + Sedoheptulose 7-phosphate → ADP + H+ + Sedoheptulose 1,7-bisphosphate | cytoplasm | 2.7.1.11 | ERR2230148.contigs.RAST.CDS.1714 or ERR2230148.contigs.RAST.CDS.177 or ERR2230148.contigs.RAST.CDS.3314 | -
6-Phosphogluconolactonase | 6-phospho-D-glucono-1,5-lactone + H2O → 6-Phospho-D-gluconate + H+ | cytoplasm | 3.1.1.31 | ERR2230148.contigs.RAST.CDS.1050 or ERR2230148.contigs.RAST.CDS.1024 | -
Phosphopentomutase | alpha-D-Ribose 1-phosphate ⇌ alpha-D-Ribose 5-phosphate | cytoplasm | 5.4.2.-, 5.4.2.2, 5.4.2.7 | ERR2230148.contigs.RAST.CDS.1807 | -
Phosphoribosylpyrophosphate Synthetase | ATP + alpha-D-Ribose 5-phosphate ⇌ AMP + H+ + 5-Phospho-alpha-D-ribose 1-diphosphate | cytoplasm | 2.7.6.1 | ERR2230148.contigs.RAST.CDS.3038 or ERR2230148.contigs.RAST.CDS.320 | -
Ribose-5-Phosphate Isomerase | alpha-D-Ribose 5-phosphate ⇌ D-ribulose 5-phosphate(2-) | cytoplasm | 5.3.1.6 | ERR2230148.contigs.RAST.CDS.997 | -
Ribulose 5-Phosphate 3-Epimerase | D-ribulose 5-phosphate(2-) ⇌ D-xylulose 5-phosphate(2-) | cytoplasm | 5.1.3.1 | ERR2230148.contigs.RAST.CDS.2783 | -
Ribokinase | ATP + D-ribose → ADP + H+ + alpha-D-Ribose 5-phosphate | cytoplasm | 2.7.1.15 | ERR2230148.contigs.RAST.CDS.1212 | -
D-Ribulokinase | ATP + D-ribulose → ADP + H+ + D-ribulose 5-phosphate(2-) | cytoplasm | 2.7.1.47 | ERR2230148.contigs.RAST.CDS.1425 | -
L-ribulokinase (L-ribulose) | ATP + L-Ribulose → ADP + H+ + L-Ribulose 5-phosphate | cytoplasm | 2.7.1.16 | ERR2230148.contigs.RAST.CDS.1425 | -

Subsystem: Pentose phosphate pathway